Cytoskeleton in muscle cells - Purpureocillium takamizusanense
KEGG pathway ptkz04820
Organism: Purpureocillium takamizusanense (Eukaryotes > Fungi > Ascomycetes > Sordariomycetes)
Projected from a reference pathway through KEGG orthologs, so not all of it need apply to this organism.
Class: Cellular Processes > Cell motility

[Genes]
- JDV02_003425: uncharacterized protein [K01539; EC 7.2.2.13]
- JDV02_008659: uncharacterized protein [K01539; EC 7.2.2.13]
- JDV02_010363: uncharacterized protein [K01539; EC 7.2.2.13]
- MYO1_2 (JDV02_009790): class II myosin [K10352]
- CAP1 (JDV02_008462): F-actin-capping protein subunit alpha [K10364]
- CAP2 (JDV02_001665): F-actin-capping protein subunit beta [K10365]
- ENO1 (JDV02_001804): Phosphopyruvate hydratase [K01689; EC 4.2.1.11]
- AMD1 (JDV02_001833): AMP deaminase [K01490; EC 3.5.4.6]
